# Plagiocephaly

Organism: Mus musculus
Source: Rat Genome Database disease ontology annotations
Evidence codes: ISO sequence orthology

The condition characterized by uneven or irregular shape of the head often in parallelogram shape with a flat spot on the back or one side of the head. It can either result from the premature CRANIAL SUTURE closure (CRANIOSYNOSTOSIS) or from external forces (NONSYNOSTOTIC PLAGIOCEPHALY).

Genes annotated directly (71):
- Magel2 (MAGE family member L2): ISO from ClinVar PMID:27195816
- Arv1 (ARV1 homolog, fatty acid homeostasis modulator): ISO from ClinVar PMID:25741868
- Slc25a4 (solute carrier family 25 (mitochondrial carrier, adenine nucleotide translocator), member 4): ISO from ClinVar PMID:25741868
- Slc2a1 (solute carrier family 2 (facilitated glucose transporter), member 1): ISO from ClinVar PMID:25741868
- Tbck (TBC1 domain containing kinase): ISO from ClinVar PMID:16199547
- Dyrk1a (dual-specificity tyrosine phosphorylation regulated kinase 1a): ISO from ClinVar PMID:25741868
- Brsk2 (BR serine/threonine kinase 2): ISO from ClinVar PMID:25741868
- Med13l (mediator complex subunit 13-like): ISO from ClinVar PMID:25741868
- Cdh23 (cadherin related 23 (otocadherin)): ISO from ClinVar PMID:18429043
- Ppm1d (protein phosphatase 1D magnesium-dependent, delta isoform): ISO from ClinVar PMID:25741868
- Kcna1 (potassium voltage-gated channel, shaker-related subfamily, member 1): ISO from ClinVar PMID:23349320
- Pax3 (paired box 3): ISO from ClinVar PMID:25741868
- Pak3 (p21 (RAC1) activated kinase 3): ISO from ClinVar PMID:25741868
- Kat6a (K(lysine) acetyltransferase 6A): ISO from ClinVar PMID:25741868
- Foxp1 (forkhead box P1): ISO from ClinVar PMID:25741868
- Atp8a2 (ATPase, aminophospholipid transporter-like, class I, type 8A, member 2): ISO from ClinVar PMID:25741868
- Ryr1 (ryanodine receptor 1, skeletal muscle): ISO from ClinVar PMID:16199547
- Scn4a (sodium channel, voltage-gated, type IV, alpha): ISO from ClinVar PMID:28492532
- Ptpn11 (protein tyrosine phosphatase, non-receptor type 11): ISO from ClinVar PMID:11992261
- Col12a1 (collagen, type XII, alpha 1): ISO from ClinVar PMID:16199547
- Kdm5b (lysine demethylase 5B): ISO from ClinVar PMID:25741868
- Cacna1a (calcium channel, voltage-dependent, P/Q type, alpha 1A subunit): ISO from ClinVar PMID:10987655
- Depdc5 (DEP domain containing 5): ISO from ClinVar PMID:25741868
- Pigq (phosphatidylinositol glycan anchor biosynthesis, class Q): ISO from ClinVar PMID:16199547
- Smarca5 (SNF2 related chromatin remodeling ATPase 5): ISO from ClinVar PMID:25741868
- Shank2 (SH3 and multiple ankyrin repeat domains 2): ISO from ClinVar PMID:25741868
- Rnaseh2b (ribonuclease H2, subunit B): ISO from ClinVar PMID:16845400
- Polr3b (polymerase (RNA) III (DNA directed) polypeptide B): ISO from ClinVar PMID:25741868
- Slitrk4 (SLIT and NTRK-like family, member 4): ISO from ClinVar PMID:25741868
- Cul4b (cullin 4B): ISO from ClinVar PMID:10978355
- Fat4 (FAT atypical cadherin 4): ISO from ClinVar PMID:25741868
- Fgfr2 (fibroblast growth factor receptor 2): ISO from ClinVar PMID:10067911
- Nalcn (sodium leak channel, non-selective): ISO from ClinVar PMID:30167850
- Zfp532 (zinc finger protein 532): ISO from ClinVar PMID:25741868
- Pdha1 (pyruvate dehydrogenase E1 alpha 1): ISO from ClinVar PMID:10679936
- Pik3ca (phosphatidylinositol-4,5-bisphosphate 3-kinase catalytic subunit alpha): ISO from ClinVar PMID:22729224
- Thoc6 (THO complex 6): ISO from ClinVar PMID:25741868
- Ppp2r5d (protein phosphatase 2, regulatory subunit B', delta): ISO from ClinVar PMID:25741868
- Tcf20 (transcription factor 20): ISO from ClinVar PMID:25741868
- Clcn3 (chloride channel, voltage-sensitive 3): ISO from ClinVar PMID:25741868
- Chd3 (chromodomain helicase DNA binding protein 3): ISO from ClinVar PMID:25741868
- Hace1 (HECT domain and ankyrin repeat containing, E3 ubiquitin protein ligase 1): ISO from ClinVar PMID:25741868
- Scn2a (sodium channel, voltage-gated, type II, alpha): ISO from ClinVar PMID:23934111
- Pmp22 (peripheral myelin protein 22): ISO from ClinVar PMID:10399754
- Krit1 (KRIT1, ankyrin repeat containing): ISO from ClinVar PMID:25741868
- Wac (WW domain containing adaptor with coiled-coil): ISO from ClinVar PMID:25741868
- Pogz (pogo transposable element with ZNF domain): ISO from ClinVar PMID:25741868
- Arid2 (AT-rich interaction domain 2): ISO from ClinVar PMID:25741868
- Pycr1 (pyrroline-5-carboxylate reductase 1): ISO from ClinVar PMID:19648921
- Stxbp1 (syntaxin binding protein 1): ISO from ClinVar PMID:20887364
- Inpp5k (inositol polyphosphate 5-phosphatase K): ISO from ClinVar PMID:25741868
- Ush2a (usherin): ISO from ClinVar PMID:10729113
- Setd5 (SET domain containing 5): ISO from ClinVar PMID:25741868
- Piezo2 (piezo-type mechanosensitive ion channel component 2): ISO from ClinVar PMID:24726473
- Wbp11 (WW domain binding protein 11): ISO from ClinVar PMID:25741868
- Osgep (O-sialoglycoprotein endopeptidase): ISO from ClinVar PMID:25741868
- Slc6a1 (solute carrier family 6 (neurotransmitter transporter, GABA), member 1): ISO from ClinVar PMID:25741868
- Ddx3x (DEAD box helicase 3, X-linked): ISO from ClinVar PMID:12535527
- Zbtb10 (zinc finger and BTB domain containing 10): ISO from ClinVar PMID:25741868
- Atp1a3 (ATPase, Na+/K+ transporting, alpha 3 polypeptide): ISO from ClinVar PMID:15260953
- Kmt2c (lysine (K)-specific methyltransferase 2C): ISO from ClinVar PMID:25741868
- Itpr1 (inositol 1,4,5-trisphosphate receptor 1): ISO from ClinVar PMID:10664581
- Ophn1 (oligophrenin 1): ISO from ClinVar PMID:25741868
- Chd7 (chromodomain helicase DNA binding protein 7): ISO from ClinVar PMID:17684005
- Creld1 (cysteine-rich with EGF-like domains 1): ISO from ClinVar PMID:25741868
- Vps13b (vacuolar protein sorting 13B): ISO from ClinVar PMID:15141358
- Sim1 (single-minded family bHLH transcription factor 1): ISO from ClinVar PMID:25741868
- Hivep2 (human immunodeficiency virus type I enhancer binding protein 2): ISO from ClinVar PMID:28492532
- Crebbp (CREB binding protein): ISO from ClinVar PMID:25741868
- Ski (ski proto-oncogene): ISO from ClinVar PMID:23023332
- Ehmt1 (euchromatic histone methyltransferase 1): ISO from ClinVar PMID:25741868

Genes annotated directly: ISO from ClinVar (34):
- Tcf4 (transcription factor 4)
- Pibf1 (progesterone immunomodulatory binding factor 1)
- Kmt2a (lysine (K)-specific methyltransferase 2A)
- Jarid2 (jumonji and AT-rich interaction domain containing 2)
- Adnp (activity-dependent neuroprotective protein)
- Smad6 (SMAD family member 6)
- Cic (capicua transcriptional repressor)
- Kdm5c (lysine demethylase 5C)
- Csnk2b (casein kinase 2, beta polypeptide)
- Kmt2e (lysine (K)-specific methyltransferase 2E)
- Tubb5 (tubulin, beta 5 class I)
- Rpl10 (ribosomal protein L10)
- Zbtb20 (zinc finger and BTB domain containing 20)
- Kars1 (lysyl-tRNA synthetase 1)
- Dnmt3a (DNA methyltransferase 3A)
- Gdi1 (GDP dissociation inhibitor 1)
- Ankrd11 (ankyrin repeat domain 11)
- Arid1b (AT-rich interaction domain 1B)
- Puf60 (poly-U binding splicing factor 60)
- Rac1 (Rac family small GTPase 1)
- Naa15 (N(alpha)-acetyltransferase 15, NatA auxiliary subunit)
- Son (Son DNA binding protein)
- Smarce1 (SWI/SNF related BAF chromatin remodeling complex subunit E1)
- Pax5 (paired box 5)
- Spred1 (sprouty protein with EVH-1 domain 1, related sequence)
- Lztr1 (leucine-zipper-like transcriptional regulator, 1)
- Snrnp200 (small nuclear ribonucleoprotein 200 (U5))
- Mbd5 (methyl-CpG binding domain protein 5)
- Nsd1 (nuclear receptor-binding SET-domain protein 1)
- Zeb2 (zinc finger E-box binding homeobox 2)
- Ash1l (ASH1 like histone lysine methyltransferase)
- Ints1 (integrator complex subunit 1)
- Fbn2 (fibrillin 2)
- Kcnk9 (potassium channel, subfamily K, member 9)

Identifier: DOID:9009021
Synonyms: Plagiocephalies
Parent terms: is a Craniofacial Abnormalities
Child terms with annotated genes: Plagiocephaly, Nonsynostotic (1)
